Organism: Roseovarius atlanticus. Proteins placed by automatic annotation (unreviewed entries).

Member. Genes: XM53_14540 (A0A0T5NTH5)
  apo-[aryl-carrier protein] + CoA = holo-[aryl-carrier protein] + adenosine 3',5'-bisphosphate + H(+) [RHEA:48404]
  apo-[peptidyl-carrier protein] + CoA = holo-[peptidyl-carrier protein] + adenosine 3',5'-bisphosphate + H(+) [RHEA:46228]

Pathway: enterobactin biosynthesis (siderophore biosynthesis) in Roseovarius atlanticus.
